Organism: Glycine max
Source: MapMan bin assignment (PLAZA 5.0)

Component FtsH1/2/5/6/8 (7):
FTSH9, LOC100788601, LOC100798355, LOC100800550, LOC100803824, LOC100807408, LOC100816354

Component FtsH7/9 (3):
LOC100800195 LOC100787279 LOC100784181

MapMan bin: Protein homeostasis > proteolysis > metallopeptidase activities > FtsH endopeptidase activities > FtsH plastidial protease complexes
Identifier: 19.4.5.8.2
Parent bin: Protein homeostasis > proteolysis > metallopeptidase activities > FtsH endopeptidase activities
Child terms with annotated genes: Protein homeostasis > proteolysis > metallopeptidase activities > FtsH endopeptidase activities > FtsH plastidial protease complexes > component FtsH1/2/5/6/8 (7); Protein homeostasis > proteolysis > metallopeptidase activities > FtsH endopeptidase activities > FtsH plastidial protease complexes > component FtsH7/9 (3)
